Organism: Ovis aries

Ligands in cell-cell communication lists:
1. ANPEP: listed by ConnectomeDB2025; inferred from the human pair; PMID 29777742
2. CD34: listed by ConnectomeDB2025; inferred from the human pair; PMID 29296932
3. CD44: listed by ConnectomeDB2025; inferred from the human pair; PMID 11402070, 29777742
4. ENSOARG00020011058: listed by ConnectomeDB2025; inferred from the human pair; PMID 19443639
5. ENSOARG00020011839: listed by ConnectomeDB2025; inferred from the human pair; PMID 21207944
6. ENSOARG00020012257: listed by ConnectomeDB2025; inferred from the human pair; PMID 14568956
7. ENSOARG00020019378: listed by ConnectomeDB2025; inferred from the human pair; PMID 1378450
8. ENSOARG00020028658: listed by ConnectomeDB2025; inferred from the human pair; PMID 11402070, 22996336, 8621728, 9128259
9. ENSOARG00020032030: listed by ConnectomeDB2025; inferred from the human pair; PMID 22814396
10. GLG1: listed by ConnectomeDB2025; inferred from the human pair; PMID 11404363
11. PODXL2: listed by ConnectomeDB2025; inferred from the human pair; PMID 18606703

Receptor: SELE